Pentose phosphate pathway in Granulicella pectinivorans DSM 21001
Subsystem of EMBL GEMs Granulicella pectinivorans DSM 21001, a genome-scale metabolic model of Granulicella pectinivorans DSM 21001. It holds 11 reactions and 13 genes.
The model file names no subsystems; reactions are grouped by the subsystem or pathway that their identifiers have in BiGG, VMH, KEGG or MetaCyc, so a group may be only a fragment of its pathway.

1. 2-dehydro-3-deoxy-phosphogluconate aldolase (EDA), EC 4.1.2.55
   2-Dehydro-3-deoxy-D-gluconate 6-phosphate => Glyceraldehyde 3-phosphate + Pyruvate  (cytosol)
   Genes: WP_089841125.1

2. Transaldolase (TALA), EC 2.2.1.2
   Glyceraldehyde 3-phosphate + Sedoheptulose 7-phosphate <=> D-Erythrose 4-phosphate + D-Fructose 6-phosphate  (cytosol)
   Genes: WP_089837229.1

3. Transketolase (TKT2), EC 2.2.1.1
   D-Erythrose 4-phosphate + D-Xylulose 5-phosphate <=> D-Fructose 6-phosphate + Glyceraldehyde 3-phosphate  (cytosol)
   Genes: WP_089837538.1

4. Transketolase (TKT1), EC 2.2.1.1
   Alpha-D-Ribose 5-phosphate + D-Xylulose 5-phosphate <=> Glyceraldehyde 3-phosphate + Sedoheptulose 7-phosphate  (cytosol)
   Genes: WP_089837538.1

5. Glucose 6-phosphate dehydrogenase (G6PDH2r), EC 1.1.1.49
   D-Glucose 6-phosphate + Nicotinamide adenine dinucleotide phosphate <=> 6-phospho-D-glucono-1,5-lactone + H+ + Nicotinamide adenine dinucleotide phosphate - reduced  (cytosol)
   Genes: WP_089837544.1 or WP_089840504.1

6. 6-phosphogluconolactonase (PGL), EC 3.1.1.31
   6-phospho-D-glucono-1,5-lactone + H2O => 6-Phospho-D-gluconate + H+  (cytosol)
   Genes: WP_089837546.1 or WP_089838540.1 or WP_089843727.1

7. Phosphogluconate dehydrogenase (GND), EC 1.1.1.44
   6-Phospho-D-gluconate + Nicotinamide adenine dinucleotide phosphate => CO2 + Nicotinamide adenine dinucleotide phosphate - reduced + D-Ribulose 5-phosphate  (cytosol)
   Genes: WP_089841544.1 or WP_089842021.1 or WP_089843293.1

8. Ribulose 5-phosphate 3-epimerase (RPE), EC 5.1.3.1
   D-Ribulose 5-phosphate <=> D-Xylulose 5-phosphate  (cytosol)
   Genes: WP_089836285.1

9. Ribose-5-phosphate isomerase (RPI), EC 5.3.1.6
   Alpha-D-Ribose 5-phosphate <=> D-Ribulose 5-phosphate  (cytosol)
   Genes: WP_089837540.1

10. Glucose 6 phosphate isomerase (G6PI), EC 5.3.1.9
   D-Glucose 6-phosphate <=> Beta D glucose 6 phosphate  (cytosol)

11. Beta-D-Glucose-6-phosphate NADP+ 1-oxoreductase (G6PBDH), EC 1.1.1.49
   Nicotinamide adenine dinucleotide phosphate + Beta D glucose 6 phosphate => 6-phospho-D-glucono-1,5-lactone + H+ + Nicotinamide adenine dinucleotide phosphate - reduced  (cytosol)
   Genes: WP_089837544.1

Genes: WP_089841125.1, WP_089837544.1, WP_089840504.1, WP_089841544.1, WP_089842021.1, WP_089843293.1, WP_089837546.1, WP_089838540.1, WP_089843727.1, WP_089836285.1, WP_089837540.1, WP_089837229.1, WP_089837538.1